# O-Antigen repeat unit biosynthesis - Acidilutibacter cellobiosedens
KEGG pathway spoa00542
Organism: Acidilutibacter cellobiosedens (Prokaryotes > Bacteria > other Bacillota > Acidilutibacter)
Derived from the reference map by orthology, which does not show that the pathway is active here.
Class: Metabolism > Glycan biosynthesis and metabolism

[Genes]
- EQM13_03225: undecaprenyl/decaprenyl-phosphate alpha-N-acetylglucosaminyl 1-phosphate transferase [K02851; EC 2.7.8.33, 2.7.8.35]
